Xylan biosynthesis

Organism: Dioscorea rotundata
Source: Plant Reactome R-DRO-5654909; GO: xylan biosynthetic process (GO:0045492)

Inferred computationally, by protein orthology, from the curated rice pathway; names of forms and residue numbers follow that pathway's proteins.

Parent pathway: Carbohydrate metabolism

Steps:

1. (1->4)-beta-D-xylan (n+1) [Golgi lumen]->glucuronoxylan [Golgi lumen]
(1->4)-beta-D-xylan (n+1) + UDP-GlcA => glucuronoxylan + UDP
Location: Golgi lumen
Catalysed by: LOC120282644, glucuronoxylan glucuronosyltransferase activity
Where:
  (1->4)-beta-D-xylan (n+1) = (1->4)-beta-D-xylan
  UDP-GlcA = UDP-alpha-D-glucuronate(3-)

Participating genes (1): LOC120282644